Na+-translocating NADH dehydrogenase in Aureliella helgolandensis Q31a

Genome GCF_007752135.1 (Planctomycetota); 7 of 7 orthologous groups present.

- NqrA, Na+-transporting NADH:ubiquinone oxidoreductase, subunit NqrA (COG1726; EC 7.2.1.1): Q31a_RS27445 (WP_145085330.1, 450 aa)
- NqrB, Na+-transporting NADH:ubiquinone oxidoreductase, subunit NqrB (COG1805; EC 7.2.1.1): Q31a_RS27440 (WP_145085327.1, 432 aa)
- NqrC, Na+-transporting NADH:ubiquinone oxidoreductase, subunit NqrC (COG2869; EC 7.2.1.1): Q31a_RS27435 (WP_145085324.1, 280 aa)
- NqrD, Na+-transporting NADH:ubiquinone oxidoreductase, subunit NqrD (COG1347; EC 7.2.1.1): Q31a_RS27430 (WP_145085321.1, 208 aa)
- NqrE, Na+-transporting NADH:ubiquinone oxidoreductase, subunit NqrE (COG2209; EC 7.2.1.1): Q31a_RS27425 (WP_197355811.1, 207 aa)
- NqrF, Na+-transporting NADH:ubiquinone oxidoreductase, subunit NqrF (COG2871; EC 7.2.1.1): Q31a_RS25115 (WP_145084082.1, 118 aa), Q31a_RS27420 (WP_197356909.1, 406 aa)
- NqrM, Na+-NQR maturation protein NqrM (COG2991): Q31a_RS30575 (WP_197355807.1, 127 aa)
